resveratrol biosynthesis

Organism: Cucumis sativus
Source: CucumberCyc enzyme list, placed on PMN pathways by enzyme name (computationally predicted pathway/genome database)

Identifier: PWY-84
Pathway class: Stilbene Biosynthesis; Stilbene Phytoalexin Biosynthesis
Linked pathways: (E)-4-coumaroyl-CoA -> phenylpropanoid biosynthesis
Evidence in the reference record: computational

Summary (from the reference record of this pathway):
General background: Resveratrol (3,5,4'-trihydroxystilbene) is the major polyphenol produced in a restricted number of plant genera with Vitis, Arachis and Pinus as the prime representatives where it is formed as a general response to biotic and abiotic stress. Resveratrol has been recognized as a stilbene-type phytoalexin [PMID 8421520] [PMID 9127691] and represents a parent compound of a family of molecules such as glucosides (e.g. piceid) [PMID 12697026], methylated derivatives (e.g. pterostilbene) and oligomers (α-viniferin, ε-viniferin) [PMID 10552833] with some of them expressing a higher fungicide toxicity than resveratrol itself. The enzyme, stilbene synthase (STS), catalyzing the formation of either resveratrol from p-coumaryl-CoA and/or pinosylvin (pinosylvin metabolism) from cinnamoyl-CoA belongs to the plant specific polyketide synthases and is closely related to the chalcone synthase(s) (CHS) [PMID 2033084] [PMID 8083886]. However, and although both enzymes use the same condensation mechanism up to the tetraketide intermediate the ring closure is different leading to resveratrol via a aldol-type cyclization and decarboxylation (STS) and to naringenin chalcone by means of a Claisen-type cyclization (CHS) [PMID 11432743]. While chalcone synthase is present in most higher plants stilbene synthase has a much more resticted distribution in the plant kingdom. It has been demonstrated that CHS and STS share a high similarity on the DNA and protein level [PMID 2450022] and that the enzyme(s) activity and specificity can be altered by just a few changes on the nucleotide level [PMID 2200709] [PMID 2033084] [PMID 1400374] [PMID 8083886]. Stilbenes have been shown to possess a number of attributes that makes them a desirable compound class for genetic engineering. The introduction of stilbene synthase to plant species devoid of this enzymes leads to the formation of resveratrol [PMID 2103451] and its 3-O-glucosid (piceid) [PMID 8421520], at the same time diminishing the content of the antinutritive sinapate esters in Brassica napus [PMID 16160820] (sinapate ester biosynthesis) or enhancing the tolerance against the grapevine mold Botrytis cinera [PMID 11432907]. The often observed glucosylation of resveratrol has been discussed as protective measure to prevent molecules from enzymic oxidation and therefore extending the half-life of these compounds in the cell [PMID 12697026]. The increase or introduction of resveratrol and its derivatives in plants is highly beneficial for the human diet since stilbenes have been demonstrated to have cardioprotective effects and anticancer properties [PMID 15517885] [PMID 9127691]. About the pathway: Resveratrol is synthesized from p-coumaroyl-CoA and 3 molecules of malonyl-CoA. The enzyme stilbene (or resveratrol) synthase is not very specific and can also accept other CoA esters, aliphatic as well as aromatic ones as primers for poylyketide synthesis including substrates not being present in plants [PMID 12620343] [PMID 11432743]. It is therefore considered as one of the major generators of carbon skeleton diversity in natural products. A common observation for this type of reactions is the occurrence of derailment products such as bis-noryangonin and p-coumaroyltriacetic acid lactone. The formation of bis-noryangonin has been detected in most stilbene synthase catalyzed reactions [PMID 12620343] [PMID 11432743] and has been described as an artificial bye-product of the chalcone/stilbene synthase reaction after the addition of 2 malonyl-CoA [PMID 1155951]. However, the enzyme responsible for the catalysis of bisnoryangonin, i.e. styrylpyrone synthase has been partially purified from Equisetum arvense and demonstrated to be different from chalcone oder stilbene synthase. The enzyme also accepts with lower efficiency caffeoyl-CoA which leads to the formation of hispidin (hispidin) representing another styrylpyrone detected in this more primitive gametophyte. The formation of p-coumaroyltriacetic acid lactone is catalyzed by a novel enzyme distinct from stilbene synthase [PMID 10469148]. The enzyme converts p-coumaryl-CoA and 3 molecules of malonyl-CoA to a novel pyrone, a linear tetraketide which has been elongated but not cyclized, i.e. p-coumaroyltriacetate. The final cyclization to p-coumaryltriacetic acid lactone occurs spontaneously.

Reaction steps:
1. 2 H+ + (E)-4-coumaroyl-CoA + H2O + 3 malonyl-CoA => 4 coenzyme A + 3 CO2 + p-coumaroyltriacetate (EC 2.3.1; RXN-7577)
   no enzyme is linked to this step in the database
2. H+ + (E)-4-coumaroyl-CoA + 2 malonyl-CoA => bis-noryangonin + 3 coenzyme A + 2 CO2 (EC 2.3.1; RXN-7575)
   enzyme: bis-noryangonin synthase, encoded by Cucsa.018360, Cucsa.197270
3. 3 H+ + (E)-4-coumaroyl-CoA + 3 malonyl-CoA => trans-resveratrol + 4 coenzyme A + 4 CO2 (EC 2.3.1.95; RXN-87)
   no enzyme is linked to this step in the database
4. p-coumaroyltriacetate => p-coumaroyltriacetic acid lactone + H2O (RXN-7578; spontaneous)
   follows step 1

Genes (2): Cucsa.018360, Cucsa.197270
